Organism: Arabidopsis thaliana
Source: MapMan bin assignment (PLAZA 5.0)

Genes assigned to this bin (57):
- AT1G10780 (F-box/RNI-like superfamily protein)
- AT1G13570 (F-box/RNI-like superfamily protein)
- AT1G23770 (F-box family protein)
- AT1G23780 (F-box family protein)
- AT1G30200 (F-box family protein)
- AT1G33530 (F-box family protein)
- AT1G49360 (F-box family protein)
- AT1G51550 (Kelch repeat-containing F-box family protein)
- AT1G55590 (RNI-like superfamily protein)
- AT1G57790 (F-box family protein)
- AT1G67190 (F-box/RNI-like superfamily protein)
- AT1G70360 (F-box family protein)
- AT2G17020 (F-box/RNI-like superfamily protein)
- AT2G26850 (F-box family protein)
- AT2G32560 (F-box family protein)
- AT2G41170 (F-box family protein)
- AT2G44735 (uncharacterized protein)
- AT3G06240 (F-box family protein)
- AT3G16210 (F-box family protein)
- AT3G18720 (F-box family protein)
- AT3G23880 (F-box and associated interaction domains-containing protein)
- AT3G56470 (F-box family protein)
- AT4G00893 (F-box/kelch-repeat protein)
- AT4G10660 (CDC68-like protein)
- AT4G10695 (CDC68-like protein)
- AT4G12370 (F-box/kelch-repeat protein)
- AT4G12382 (F-box family protein)
- AT4G18380 (F-box family protein)
- AT4G30640 (RNI-like superfamily protein)
- AT5G15710 (Galactose oxidase/kelch repeat superfamily protein)
- AT5G39250 (F-box family protein)
- AT5G45360 (F-box family protein)
- AT5G46170 (F-box family protein)
- AT5G49610 (F-box family protein)
- AT5G52880 (F-box family protein)
- AT5G63520 (F-box/LRR protein)
- AT5G67140 (F-box/RNI-like superfamily protein)
- AUF1 (F-box family protein)
- AUF2 (F-box family protein)
- FBL17 (RNI-like superfamily protein)
- FBP7 (F-box protein 7)
- FBS1 (F-box family protein)
- FBS2 (F-box family protein)
- FBS3 (F-box family protein)
- FBS4 (F-box family protein)
- FBW2 (F-BOX WITH WD-40 2)
- HWS (Galactose oxidase/kelch repeat superfamily protein)
- SKIP1 (SKP1 interacting partner 1)
- SKIP16 (SKP1/ASK-interacting protein 16)
- SKIP2 (SKP1/ASK1-interacting protein 2)
- SKIP4 (SKP1 interacting partner 4)
- SKIP5 (SKP1/ASK-interacting protein 5)
- SKP2A (F-box/RNI-like superfamily protein)
- SKP2B (RNI-like superfamily protein)
- VFB1 (VIER F-box protein 1)
- VFB2 (VIER F-box protein 2)
- VFB3 (VIER F-box protein 3)

MapMan bin: Protein homeostasis > ubiquitin-proteasome system > ubiquitin-fold protein conjugation > Cullin-based ubiquitylation complexes > SKP1-CUL1-FBX (SCF) E3 ubiquitin ligase complexes > F-BOX substrate adaptor activities > substrate adaptor (FBX)
Identifier: 19.2.2.8.1.4.3
Parent bin: Protein homeostasis > ubiquitin-proteasome system > ubiquitin-fold protein conjugation > Cullin-based ubiquitylation complexes > SKP1-CUL1-FBX (SCF) E3 ubiquitin ligase complexes > F-BOX substrate adaptor activities
